Organism: Lonicera japonica
Source: MapMan bin assignment (PLAZA 5.0)

Component a/SPO11 (1):
Lj8A178T76

Component b/MTOP6b (2):
Lj3A1053G47, Lj3A1053T43

Accessory component RHL1 (1):
Lj9A412T44

MapMan bin: Cell cycle organisation > mitosis and meiosis > meiotic recombination > meiotic double strand break initiation > meiotic topoisomerase-VI complex
Identifier: 13.3.5.2.1
Parent bin: Cell cycle organisation > mitosis and meiosis > meiotic recombination > meiotic double strand break initiation
Child terms with annotated genes: Cell cycle organisation > mitosis and meiosis > meiotic recombination > meiotic double strand break initiation > meiotic topoisomerase-VI complex > component a/SPO11 (1); Cell cycle organisation > mitosis and meiosis > meiotic recombination > meiotic double strand break initiation > meiotic topoisomerase-VI complex > component b/MTOP6b (2); Cell cycle organisation > mitosis and meiosis > meiotic recombination > meiotic double strand break initiation > meiotic topoisomerase-VI complex > accessory component RHL1 (1)
